Pathway: Oxidative phosphorylation - Enterobacter chengduensis
KEGG pathway echg00190
Organism: Enterobacter chengduensis (Prokaryotes > Bacteria > Enterobacteria > Enterobacter)
The steps and any description are KEGG's general ones. This genome's genes are matched to them by orthology.
Class: Metabolism > Energy metabolism

Reactions
  Succinate + Quinone => Fumarate + Hydroquinone. Quinone + Succinate <=> Hydroquinone + Fumarate (R02164, EC 1.3.5.1). Catalysed by succinate dehydrogenase flavoprotein subunit: sdhA (FY206_07670); succinate dehydrogenase iron-sulfur subunit: FY206_07675; succinate dehydrogenase cytochrome b subunit: sdhC (FY206_07660); succinate dehydrogenase membrane anchor subunit: sdhD (FY206_07665); succinate dehydrogenase flavoprotein subunit: frdA (FY206_02520); succinate dehydrogenase iron-sulfur subunit: FY206_02515; succinate dehydrogenase subunit C: frdC (FY206_02510); succinate dehydrogenase subunit D: frdD (FY206_02505).
  Ubiquinone + NADH + H+ => Ubiquinol + NAD+. Ubiquinone + NADH + H+ + 4 H+ <=> Ubiquinol + NAD+ + 4 H+ (R11945, EC 7.1.1.2). Catalysed by NADH-quinone oxidoreductase subunit A: nuoA (FY206_17160); NADH-quinone oxidoreductase subunit B: FY206_17155; NADH-quinone oxidoreductase subunit E: nuoE (FY206_17145); NADH-quinone oxidoreductase subunit F: nuoF (FY206_17140); NADH-quinone oxidoreductase subunit G: nuoG (FY206_17135); NADH-quinone oxidoreductase subunit H: nuoH (FY206_17130); NADH-quinone oxidoreductase subunit I: nuoI (FY206_17125); NADH-quinone oxidoreductase subunit J: nuoJ (FY206_17120); NADH-quinone oxidoreductase subunit K: nuoK (FY206_17115); NADH-quinone oxidoreductase subunit L: nuoL (FY206_17110); NADH-quinone oxidoreductase subunit M: nuoM (FY206_17105); NADH-quinone oxidoreductase subunit N: nuoN (FY206_17100); NADH-quinone oxidoreductase subunit C/D: nuoC (FY206_17150).

Other genes on the map
  FY206_10015: NAD(P)/FAD-dependent oxidoreductase [K03885; EC 1.6.5.9]
  cyoE (FY206_06225): protoheme IX farnesyltransferase [K02257; EC 2.5.1.141]
  FY206_06230: cytochrome o ubiquinol oxidase subunit IV [K02300]
  FY206_06235: cytochrome o ubiquinol oxidase subunit III [K02299]
  FY206_06240: cytochrome o ubiquinol oxidase subunit I [K02298; EC 7.1.1.3]
  FY206_06245: cytochrome o ubiquinol oxidase subunit II [K02297; EC 7.1.1.3]
  cydA (FY206_07700): cytochrome ubiquinol oxidase subunit I [K00425; EC 7.1.1.7]
  FY206_12150: cytochrome ubiquinol oxidase subunit I [K00425; EC 7.1.1.7]
  FY206_13270: cytochrome ubiquinol oxidase subunit I [K00425; EC 7.1.1.7]
  FY206_07705: cytochrome d ubiquinol oxidase subunit II [K00426; EC 7.1.1.7]
  cydB (FY206_12145): cytochrome d ubiquinol oxidase subunit II [K00426; EC 7.1.1.7]
  cydB (FY206_13275): cytochrome d ubiquinol oxidase subunit II [K00426; EC 7.1.1.7]
  cydX (FY206_07710): cytochrome bd-I oxidase subunit CydX [K00424; EC 7.1.1.7]
  atpA (FY206_24515): F0F1 ATP synthase subunit alpha [K02111; EC 7.1.2.2, 7.2.2.1]
  atpD (FY206_24525): F0F1 ATP synthase subunit beta [K02112; EC 7.1.2.2, 7.2.2.1]
  atpG (FY206_24520): F0F1 ATP synthase subunit gamma [K02115]
  atpH (FY206_24510): F0F1 ATP synthase subunit delta [K02113]
  atpC (FY206_24530): F0F1 ATP synthase subunit epsilon [K02114]
  atpB (FY206_24495): F0F1 ATP synthase subunit A [K02108]
  atpF (FY206_24505): F0F1 ATP synthase subunit B [K02109]
  atpE (FY206_24500): F0F1 ATP synthase subunit C [K02110]
  FY206_02880: inorganic diphosphatase [K01507; EC 3.6.1.1]
  FY206_02180: pyrophosphatase [K15986; EC 3.6.1.1]
  ppk1 (FY206_18060): polyphosphate kinase 1 [K00937; EC 2.7.4.1]
  ppk2 (FY206_12925): polyphosphate kinase 2 [K22468; EC 2.7.4.34]

Modules complete in this genome
  Fumarate reductase, prokaryotes (M00150)
  Cytochrome bd ubiquinol oxidase (M00153)
  NADH:quinone oxidoreductase, prokaryotes (M00144)
  Succinate dehydrogenase, prokaryotes (M00149)
  Cytochrome o ubiquinol oxidase (M00417)
  F-type ATPase, prokaryotes and chloroplasts (M00157)
